# Nicotinate and nicotinamide metabolism - Naegleria gruberi
KEGG pathway ngr00760
Organism: Naegleria gruberi (Eukaryotes > Protists > Heterolobosea > Tetramitia)
Genes are placed on KEGG's reference pathway by orthology. The organism may not use every step.
Class: Metabolism > Metabolism of cofactors and vitamins

NAD biosynthesis, aspartate => quinolinate => NAD (module M00115, partly present)
1) L-Aspartate => Iminoaspartate. L-Aspartate + NAD+ <=> Iminoaspartate + NADH + H+ (R07410, EC 1.4.1.21). Catalysed by aspartate dehydrogenase: NAEGRDRAFT_62082. Alternatively: L-Aspartate + NADP+ <=> Iminoaspartate + NADPH + H+ (R07407, EC 1.4.1.21). Catalysed by aspartate dehydrogenase: NAEGRDRAFT_62082.
2) Iminoaspartate => Quinolinate. Reaction R04292. No gene is listed for this step.
3) Quinolinate => Nicotinate D-ribonucleotide. Nicotinate D-ribonucleotide + Diphosphate + CO2 <=> Quinolinate + 5-Phospho-alpha-D-ribose 1-diphosphate (R03348, EC 2.4.2.19). Catalysed by nicotinate-nucleotide pyrophosphorylase (carboxylating): NAEGRDRAFT_38485.
4) Nicotinate D-ribonucleotide <=> Deamino-NAD+. ATP + Nicotinate D-ribonucleotide <=> Diphosphate + Deamino-NAD+ (R03005, EC 2.7.7.1, 2.7.7.18). Catalysed by nicotinamide mononucleotide adenylyltransferase: NAEGRDRAFT_29800, NAEGRDRAFT_64385.
5) Deamino-NAD+ => NAD+. ATP + Deamino-NAD+ + L-Glutamine + H2O <=> AMP + Diphosphate + NAD+ + L-Glutamate (R00257, EC 6.3.5.1). Catalysed by NAD+ synthase (glutamine-hydrolysing): NAEGRDRAFT_28968, NAEGRDRAFT_38722.

Further reactions
* Nicotinate D-ribonucleotide => Nicotinate D-ribonucleoside. Nicotinate D-ribonucleotide + H2O <=> Nicotinate D-ribonucleoside + Orthophosphate (R03346, EC 3.1.3.5, 3.1.3.-). Catalysed by 5'-nucleotidase: NAEGRDRAFT_34898, NAEGRDRAFT_70078; pyrimidine and pyridine-specific 5'-nucleotidase: NAEGRDRAFT_64908.
* Deamino-NAD+ => Nicotinate D-ribonucleotide. Deamino-NAD+ + H2O <=> AMP + Nicotinate D-ribonucleotide (R03004, EC 3.6.1.9). Catalysed by ectonucleotide pyrophosphatase/phosphodiesterase family member 1/3: NAEGRDRAFT_63323.
* NAD+ => Nicotinamide D-ribonucleotide. NAD+ + H2O <=> AMP + Nicotinamide D-ribonucleotide (R00103, EC 3.6.1.9). Catalysed by ectonucleotide pyrophosphatase/phosphodiesterase family member 1/3: NAEGRDRAFT_63323.
* Nicotinamide D-ribonucleotide <=> NAD+. ATP + Nicotinamide D-ribonucleotide <=> Diphosphate + NAD+ (R00137, EC 2.7.7.1, 2.7.7.18). Catalysed by nicotinamide mononucleotide adenylyltransferase: NAEGRDRAFT_29800, NAEGRDRAFT_64385.
* NAD+ => Nicotinamide. NAD+ + Histone N6-acetyl-L-lysine + H2O <=> Nicotinamide + Histone-L-lysine + O-Acetyl-ADP-ribose + H+ (R10633, EC 2.3.1.286). Catalysed by NAD-dependent protein deacetylase sirtuin 2: NAEGRDRAFT_60863, NAEGRDRAFT_65800, NAEGRDRAFT_76504, NAEGRDRAFT_81281; NAD-dependent protein deacetylase sirtuin 6: NAEGRDRAFT_30874, NAEGRDRAFT_66580, NAEGRDRAFT_66860, NAEGRDRAFT_76603, NAEGRDRAFT_81867; NAD-dependent protein deacetylase sirtuin 7: NAEGRDRAFT_62017, NAEGRDRAFT_67056.
* NAD+ => Nicotinamide. NAD+ + Protein N6-acetyl-L-lysine + H2O <=> Nicotinamide + Protein lysine + O-Acetyl-ADP-ribose + H+ (R10634, EC 2.3.1.286). Catalysed by NAD-dependent protein deacetylase sirtuin 2: NAEGRDRAFT_60863, NAEGRDRAFT_65800, NAEGRDRAFT_76504, NAEGRDRAFT_81281; NAD-dependent protein deacetylase sirtuin 6: NAEGRDRAFT_30874, NAEGRDRAFT_66580, NAEGRDRAFT_66860, NAEGRDRAFT_76603, NAEGRDRAFT_81867; NAD-dependent protein deacetylase sirtuin 7: NAEGRDRAFT_62017, NAEGRDRAFT_67056.
* Nicotinamide D-ribonucleotide => Nicotinamide-beta-riboside. Nicotinamide D-ribonucleotide + H2O <=> Nicotinamide-beta-riboside + Orthophosphate (R02323, EC 3.1.3.5, 3.1.3.-). Catalysed by 5'-nucleotidase: NAEGRDRAFT_34898, NAEGRDRAFT_70078; pyrimidine and pyridine-specific 5'-nucleotidase: NAEGRDRAFT_64908.
